A KEGG organism pathway
Organism: Methylotenera mobilis (Prokaryotes > Bacteria > Betaproteobacteria > Methylotenera)
The steps and any description are KEGG's general ones. This genome's genes are matched to them by orthology.

[Reactions]
* L-Alanine <=> D-Alanine (R00401, EC 5.1.1.1). Catalysed by alanine racemase: Mmol_1180.
* D-Alanine => D-Alanyl-D-alanine. ATP + 2 D-Alanine <=> ADP + Orthophosphate + D-Alanyl-D-alanine (R01150, EC 6.3.2.4). Catalysed by D-alanine-D-alanine ligase: Mmol_2001.
* D-Glutamate => UDP-N-acetylmuramoyl-L-alanyl-D-glutamate. ATP + UDP-N-acetylmuramoyl-L-alanine + D-Glutamate <=> ADP + Orthophosphate + UDP-N-acetylmuramoyl-L-alanyl-D-glutamate (R02783, EC 6.3.2.9). Catalysed by UDP-N-acetylmuramoylalanine--D-glutamate ligase: Mmol_2006.
* L-Glutamate <=> D-Glutamate (R00260, EC 5.1.1.3). Catalysed by glutamate racemase: Mmol_1881.
* LL-2,6-Diaminoheptanedioate <=> meso-2,6-Diaminoheptanedioate (R02735, EC 5.1.1.7). Catalysed by diaminopimelate epimerase: Mmol_2194.
* meso-2,6-Diaminoheptanedioate => L-Lysine. meso-2,6-Diaminoheptanedioate <=> L-Lysine + CO2 (R00451, EC 4.1.1.20). Catalysed by diaminopimelate decarboxylase: Mmol_2277.

This pathway is D-Amino acid metabolism - Methylotenera mobilis.
KEGG pathway mmb00470
Class: Metabolism > Metabolism of other amino acids
